Glutamine biosynthesis in Escherichia coli O157 H7 str Sakai

Genome GCF_000008865.2 (Gammaproteobacteria); 6 of 6 orthologous groups present.

- GdhA, Glutamate dehydrogenase (COG0334; EC 1.4.1.2;EC 1.4.1.4): ECs_2467 (NP_310494.1, 447 aa)
  L-glutamate + NAD(+) + H2O = 2-oxoglutarate + NH4(+) + NADH + H(+); L-glutamate + NADP(+) + H2O = 2-oxoglutarate + NH4(+) + NADPH + H(+)
- GlnA, Glutamine synthetase (COG0174; EC 6.3.1.2): ECs_1874 (NP_309901.2, 472 aa), ECs_4792 (NP_312819.1, 469 aa)
  L-glutamate + NH4(+) + ATP = L-glutamine + ADP + phosphate + H(+)
- GltB1, Glutamate synthase domain 1 (COG0067; EC 1.4.1.13): ECs_4091 (NP_312118.3, 1517 aa)
  2 L-glutamate + NADP(+) = L-glutamine + 2-oxoglutarate + NADPH + H(+)
- GltB2, Glutamate synthase domain 2 (COG0069; EC 1.4.1.13): ECs_4091 (NP_312118.3, 1517 aa)
  2 L-glutamate + NADP(+) = L-glutamine + 2-oxoglutarate + NADPH + H(+)
- GltB3, Glutamate synthase domain 3 (COG0070; EC 1.4.1.13): ECs_4091 (NP_312118.3, 1517 aa)
  2 L-glutamate + NADP(+) = L-glutamine + 2-oxoglutarate + NADPH + H(+)
- GltD, NADPH-dependent glutamate synthase small chain (COG0493; EC 1.4.1.13): ECs_3038 (NP_311065.1, 412 aa), ECs_3330 (NP_311357.1, 659 aa), ECs_3751 (NP_311778.1, 1032 aa), ECs_3759 (NP_311786.2, 639 aa), ECs_3963 (NP_311990.1, 672 aa), ECs_4092 (NP_312119.1, 472 aa)
  2 L-glutamate + NADP(+) = L-glutamine + 2-oxoglutarate + NADPH + H(+)
